One subsystem of EMBL GEMs Bifidobacterium minimum LMG 11592, a genome-scale metabolic model of Bifidobacterium minimum LMG 11592: 4 reactions and 2 genes.
The model file names no subsystems; reactions are grouped by the subsystem or pathway that their identifiers have in BiGG, VMH, KEGG or MetaCyc, so a group may be only a fragment of its pathway.

1. Hydroxymethylpyrimidine kinase (CTP)
   4-Amino-5-hydroxymethyl-2-methylpyrimidine + CTP -> 4-Amino-2-methyl-5-phosphomethylpyrimidine + CDP + H+  (cytosol)
   Genes: WP_022861132.1

2. Hydroxymethylpyrimidine kinase (UTP)
   4-Amino-5-hydroxymethyl-2-methylpyrimidine + UTP -> 4-Amino-2-methyl-5-phosphomethylpyrimidine + H+ + UDP  (cytosol)
   Genes: WP_022861132.1

3. Hydroxymethylpyrimidine kinase (GTP)
   4-Amino-5-hydroxymethyl-2-methylpyrimidine + GTP -> 4-Amino-2-methyl-5-phosphomethylpyrimidine + GDP + H+  (cytosol)
   Genes: WP_022861132.1

4. 2C-methyl-D-erythritol 2,4 cyclodiphosphate dehydratase
   2-C-methyl-D-erythritol 2,4-cyclodiphosphate + H+ + Ferredoxin (reduced form 4:2) -> 1-hydroxy-2-methyl-2-(E)-butenyl 4-diphosphate + H2O + Ferredoxin (oxidized form 4:2)  (cytosol)
   Genes: WP_081928451.1

Subsystem: Vitamins and Cofactor Biosynthesis